MapMan bin: Nucleotide metabolism > deoxynucleotides > biosynthesis
Species: Selaginella moellendorffii
Database: MapMan bin assignment (PLAZA 5.0)
Identifier: 6.3.1
Parent bin: Nucleotide metabolism > deoxynucleotides
Child terms with annotated genes: Nucleotide metabolism > deoxynucleotides > biosynthesis > ribonucleoside-diphosphate reductase heterodimer (2); Nucleotide metabolism > deoxynucleotides > biosynthesis > thymidylate synthase (1)

Nucleotide metabolism > deoxynucleotides > biosynthesis > ribonucleoside-diphosphate reductase heterodimer (2):
SMO145G0023 SMO165G0049

Nucleotide metabolism > deoxynucleotides > biosynthesis > thymidylate synthase (1):
- SMO361G0643
